One subsystem of Gut microbiome atlas model msp_0114, a genome-scale metabolic model of Bacteroides coprophilus (metagenomic species pangenome msp_0114): 14 reactions.
The model file names no subsystems; reactions are grouped by the subsystem or pathway that their identifiers have in BiGG, VMH, KEGG or MetaCyc, so a group may be only a fragment of its pathway.

1. GTP 7,8-8,9-dihydrolase, EC 3.5.4.16
   H2O + GTP → Formamidopyrimidine nucleoside triphosphate  (cytosol)

2. Formamidopyrimidine nucleoside triphosphate 7,8-8,9-dihydrolase, EC 3.5.4.16
   H2O + Formamidopyrimidine nucleoside triphosphate ⇌ Formate + H+ + 2,5-Diaminopyrimidine nucleoside triphosphate  (cytosol)

3. GTP 7,8-8,9-dihydrolase, EC 3.5.4.16, 6.-.-.-
   2,5-Diaminopyrimidine nucleoside triphosphate ⇌ 2,5-Diamino-6-(5'-triphosphoryl-3',4'-trihydroxy-2'-oxopentyl)- amino-4-oxopyrimidine  (cytosol)

4. 2-Amino-4-hydroxy-6-(erythro-1,2,3-trihydroxypropyl), EC 3.5.4.16
   2,5-Diamino-6-(5'-triphosphoryl-3',4'-trihydroxy-2'-oxopentyl)- amino-4-oxopyrimidine → H2O + 7,8-Dihydroneopterin 3'-triphosphate  (cytosol)

5. 2-Amino-4-hydroxy-6-(erythro-1,2,3-trihydroxypropyl), EC 4.2.3.12
   7,8-Dihydroneopterin 3'-triphosphate ⇌ H+ + Triphosphate + 6-Pyruvoyltetrahydropterin  (cytosol)

6. 2-Amino-4-hydroxy-6-(erythro-1,2,3-trihydroxypropyl), EC 3.1.3.1
   3 H2O + 7,8-Dihydroneopterin 3'-triphosphate → 3 Phosphate + 3 H+ + Dihydroneopterin  (cytosol)

7. 2-Amino-4-hydroxy-6-(D-erythro-1,2,3-trihydroxypropyl)-7,8-, EC 4.1.2.25
   Dihydroneopterin ⇌ Glycolaldehyde + 6-hydroxymethyl dihydropterin  (cytosol)

8. 2-Amino-4-hydroxy-6-hydroxymethyl-7,8-dihydropteridine:4-, EC 2.5.1.15
   ABEE + 6-hydroxymethyl dihydropterin → H2O + Dihydropteroate  (cytosol)

9. 7,8-dihydropteroate:L-glutamate ligase (ADP-forming), EC 6.3.2.12, 6.3.2.17
   ATP + L-Glutamate + Dihydropteroate → ADP + Phosphate + H+ + Dihydrofolate  (cytosol)

10. ATP:2-amino-4-hydroxy-6-hydroxymethyl-7,8-dihydropteridine, EC 2.7.6.3
   ATP + 6-hydroxymethyl dihydropterin → AMP + 2-Amino-4-hydroxy-6-hydroxymethyl-7-8-dihydropteridinediphosphate  (cytosol)

11. 2-Amino-4-hydroxy-6-hydroxymethyl-7,8-dihydropteridine-, EC 2.5.1.15
   ABEE + 2-Amino-4-hydroxy-6-hydroxymethyl-7-8-dihydropteridinediphosphate → PPi + Dihydropteroate  (cytosol)

12. chorismate:L-glutamine aminotransferase, EC 2.6.1.85
   L-Glutamine + Chorismate → L-Glutamate + ADC  (cytosol)

13. Tetrahydrofolate:L-glutamate gamma-ligase (ADP-forming), EC 6.3.2.17
   ATP + L-Glutamate + Tetrahydrofolate → ADP + Phosphate + H+ + THF-L-glutamate  (cytosol)

14. 4-amino-4-deoxychorismate pyruvate-lyase, EC 4.1.3.38
   ADC → Pyruvate + H+ + ABEE  (cytosol)

Subsystem: Folate biosynthesis